A KEGG organism pathway
Organism: Pasteurella dagmatis (Prokaryotes > Bacteria > other Gammaproteobacteria > Pasteurella)
The steps and any description are KEGG's general ones. This genome's genes are matched to them by orthology.

[Genes]
  ddlB (4362423_00244): D-alanine--D-alanine ligase [K01921; EC 6.3.2.4]
  alr (4362423_00880): alanine racemase [K01775; EC 5.1.1.1]
  murF (4362423_00238): UDP-N-acetylmuramoyl-tripeptide--D-alanyl-D-alanine ligase [K01929; EC 6.3.2.10]
  mraY (4362423_00239): phospho-N-acetylmuramoyl-pentapeptide-transferase [K01000; EC 2.7.8.13]
  murG (4362423_00242): UDP-N-acetylglucosamine-N-acetylmuramyl-(pentapeptide) pyrophosphoryl-undecaprenol N-acetylglucosamine transferase [K02563; EC 2.4.1.227]

The pathway described above: Vancomycin resistance - Pasteurella dagmatis
KEGG pathway pdag01502
Class: Human Diseases > Drug resistance: antimicrobial
